CTP biosynthesis via de novo pathway in Bartonella australis AUST/NH1

Class: Pyrimidine metabolism. Proteins placed by automatic annotation (unreviewed entries).

Sub-pathway: UDP from UMP (UMPK route)
Step 1 of 1: UMP kinase (EC 2.7.4.22). Genes: pyrH (BAnh1_05430, M1NY71)
  UMP + ATP = UDP + ADP [RHEA:24400]

Sub-pathway: CTP from UDP
Step 2 of 2: CTP synthase (glutamine hydrolyzing) (EC 6.3.4.2). Genes: pyrG (BAnh1_04940, M1NSQ7)
  UTP + L-glutamine + ATP + H2O = CTP + L-glutamate + ADP + phosphate + 2 H(+) [RHEA:26426]
  L-glutamine + H2O = L-glutamate + NH4(+) [RHEA:15889]
  UTP + NH4(+) + ATP = CTP + ADP + phosphate + 2 H(+) [RHEA:16597]
